Galactose metabolism in Erythrobacter luteus KA37
Subsystem of EMBL GEMs Erythrobacter luteus KA37, a genome-scale metabolic model of Erythrobacter luteus KA37. It holds 3 reactions.
The model file names no subsystems; reactions are grouped by the subsystem or pathway that their identifiers have in BiGG, VMH, KEGG or MetaCyc, so a group may be only a fragment of its pathway.

- Alpha-D-Galactose 1-phosphate + H+ + UTP ⇌ Diphosphate + UDPgalactose in the cytosol. Galactose 1 phosphate uridylyltransferase (EC 2.7.7.64), no gene assigned.
- H2O + Tryptophanyl-beta-D-glucuronide → D-Glucuronate + H+ + L-Tryptophan in the cytosol. Beta-glucuronidase (tryptophanyl), no gene assigned.
- L-Tryptophan + UDP-D-glucuronate ⇌ UDP + Tryptophanyl-beta-D-glucuronide in the cytosol. Glucuronosyltransferase (tryptophanyl), no gene assigned.